Cysteine and methionine metabolism in Saccharomyces eubayanus
Subsystem of Saccharomyces_eubayanus (Yeast-Species-GEMs, models), a genome-scale metabolic model of Saccharomyces eubayanus. It holds 50 reactions and 37 genes.

1. 2,3-diketo-5-methylthio-1-phosphopentane degradation reaction (r_0013), EC 1.13.11.54, 3.1.3.77
   5-(methylsulfanyl)-2,3-dioxopentyl phosphate + 3 H2O → 4-methylthio-2-oxobutanoate + formate + 6 H+ + phosphate  (cytoplasm)
   Genes: A0A0L8RKD9_SACEU and A0A0L8RD24_SACEU

2. 2-oxo-4-methyl-3-carboxypentanoate decarboxylation (r_0029), EC 2.6.1.42
   (2S)-2-isopropyl-3-oxosuccinate + H+ → 4-methyl-2-oxopentanoate + carbon dioxide  (cytoplasm)
   Genes: A0A0L8RIJ8_SACEU or A0A0L8RHA7_SACEU

3. leucine transaminase (r_0699), EC 2.6.1.42
   2-oxoglutarate + L-leucine ⇌ 4-methyl-2-oxopentanoate + L-glutamate  (cytoplasm)
   Genes: A0A0L8RIJ8_SACEU or A0A0L8RHA7_SACEU

4. 2-aminoadipate transaminase (r_0018), EC 2.6.1.39, 2.6.1.57, 2.6.1.7
   2-oxoadipic acid + L-glutamate ⇌ 2-oxoglutarate + L-2-aminoadipate  (cytoplasm)
   Genes: A0A0L8RLT0_SACEU or A0A0L8RIQ0_SACEU or A0A0L8RGJ0_SACEU

5. aspartate transaminase (r_0216), EC 2.6.1.1
   2-oxoglutarate + L-aspartate ⇌ L-glutamate + oxaloacetate  (cytoplasm)
   Genes: A0A0L8REV9_SACEU or A0A0L8RFL6_SACEU

6. gamma-glutamylcysteine synthetase (r_0460), EC 6.3.2.2
   ATP + L-cysteine + L-glutamate → ADP + H+ + L-gamma-glutamyl-L-cysteine + phosphate  (cytoplasm)
   Genes: A0A0L8RGD6_SACEU

7. glutathione synthetase (r_0485), EC 6.3.2.3
   ATP + L-gamma-glutamyl-L-cysteine + L-glycine → ADP + glutathione + H+ + phosphate  (cytoplasm)
   Genes: A0A0L8RHP0_SACEU

8. isoleucine transaminase (r_0663), EC 2.6.1.42
   2-oxoglutarate + L-isoleucine ⇌ (S)-3-methyl-2-oxopentanoate + L-glutamate  (cytoplasm)
   Genes: A0A0L8RIJ8_SACEU or A0A0L8RHA7_SACEU

9. phenylalanine transaminase (r_0851), EC 2.6.1.39, 2.6.1.57
   2-oxoglutarate + L-phenylalanine ⇌ keto-phenylpyruvate + L-glutamate  (cytoplasm)
   Genes: A0A0L8RIQ0_SACEU

10. tyrosine transaminase (r_1063), EC 2.6.1.39, 2.6.1.57
   3-(4-hydroxyphenyl)pyruvate + L-glutamate ⇌ 2-oxoglutarate + L-tyrosine  (cytoplasm)
   Genes: A0A0L8RIQ0_SACEU

11. L-erythro-4-hydroxyglutamate:2-oxoglutarate aminotransferase (r_0681), EC 2.6.1.1
   2-oxoglutarate + erythro-4-hydroxy-L-glutamic acid → 4-hydroxy-2-oxoglutarate + L-glutamate  (cytoplasm)
   Genes: A0A0L8REV9_SACEU

12. valine transaminase (r_1087), EC 2.6.1.42
   2-oxoglutarate + L-valine ⇌ 3-methyl-2-oxobutanoate + L-glutamate  (cytoplasm)
   Genes: A0A0L8RIJ8_SACEU or A0A0L8RHA7_SACEU

13. tryptophan transaminase (r_1056), EC 2.6.1.39, 2.6.1.57
   2-oxoglutarate + L-tryptophan → indole-3-pyruvate + L-glutamate  (cytoplasm)
   Genes: A0A0L8RIQ0_SACEU

14. malate dehydrogenase, cytoplasmic (r_0714), EC 1.1.1.37
   (S)-malate + NAD ⇌ H+ + NADH + oxaloacetate  (cytoplasm)
   Genes: A0A0L8RHN1_SACEU

15. 2-oxo-4-methyl-3-carboxypentanoate decarboxylation (r_0030), EC 2.6.1.42
   (2S)-2-isopropyl-3-oxosuccinate + H+ → 4-methyl-2-oxopentanoate + carbon dioxide  (mitochondrion)
   Genes: A0A0L8RIJ8_SACEU or A0A0L8RHA7_SACEU

16. leucine transaminase (r_0700), EC 2.6.1.42
   2-oxoglutarate + L-leucine ⇌ 4-methyl-2-oxopentanoate + L-glutamate  (mitochondrion)
   Genes: A0A0L8RIJ8_SACEU or A0A0L8RHA7_SACEU

17. aspartate transaminase (r_0217), EC 2.6.1.1
   L-glutamate + oxaloacetate → 2-oxoglutarate + L-aspartate  (mitochondrion)
   Genes: A0A0L8RFL6_SACEU

18. isoleucine transaminase (r_0664), EC 2.6.1.42
   2-oxoglutarate + L-isoleucine ⇌ (S)-3-methyl-2-oxopentanoate + L-glutamate  (mitochondrion)
   Genes: A0A0L8RIJ8_SACEU or A0A0L8RHA7_SACEU

19. valine transaminase, mitochondiral (r_1088), EC 2.6.1.42
   2-oxoglutarate + L-valine ⇌ 3-methyl-2-oxobutanoate + L-glutamate  (mitochondrion)
   Genes: A0A0L8RIJ8_SACEU or A0A0L8RHA7_SACEU

20. L-erythro-4-hydroxyglutamate:2-oxoglutarate aminotransferase (r_0682), EC 2.6.1.1
   2-oxoglutarate + erythro-4-hydroxy-L-glutamic acid → 4-hydroxy-2-oxoglutarate + L-glutamate  (mitochondrion)
   Genes: A0A0L8RFL6_SACEU

21. aspartate kinase (r_0215), EC 2.7.2.4
   ATP + L-aspartate → 4-phospho-L-aspartate + ADP  (cytoplasm)
   Genes: A0A0L8RLG6_SACEU

22. aspartate-semialdehyde dehydrogenase (r_0219), EC 1.2.1.11
   4-phospho-L-aspartate + H+ + NADPH → L-aspartate 4-semialdehyde + NADP(+) + phosphate  (cytoplasm)
   Genes: A0A0L8RNF4_SACEU

23. homoserine dehydrogenase (NADH) (r_0546), EC 1.1.1.3
   H+ + L-aspartate 4-semialdehyde + NADH → L-homoserine + NAD  (cytoplasm)
   Genes: A0A0L8RGY3_SACEU

24. homoserine O-trans-acetylase (r_0549), EC 2.3.1.31
   acetyl-CoA + L-homoserine → coenzyme A + O-acetyl-L-homoserine  (cytoplasm)
   Genes: I7JI35_SACEU

25. cystathionine gamma-synthase (r_0311), EC 2.5.1.48
   L-cysteine + O-acetyl-L-homoserine → acetate + H+ + L-cystathionine  (cytoplasm)
   Genes: A0A0L8RGX3_SACEU or A0A0L8RE04_SACEU or A0A0L8RCV7_SACEU

26. cystathionine b-lyase (r_0308), EC 4.4.1.8
   H2O + L-cystathionine → ammonium + L-homocysteine + pyruvate  (cytoplasm)
   Genes: A0A0L8RL38_SACEU or A0A0L8RIL7_SACEU

27. 5-methyltetrahydropteroyltriglutamate-homocysteine S-methyltransferase (r_0085), EC 2.1.1.14
   5-methyltetrahydropteroyltri-L-glutamic acid + L-homocysteine → L-methionine + tetrahydropteroyltri-L-glutamic acid  (cytoplasm)
   Genes: A0A0L8RL15_SACEU

28. methionine adenosyltransferase (r_0726), EC 2.5.1.6
   ATP + H2O + L-methionine → diphosphate + phosphate + S-adenosyl-L-methionine  (cytoplasm)
   Genes: A0A0L8RPE2_SACEU or A0A0L8RPE2_SACEU

29. adenosylmethionine decarboxylase (r_0145), EC 4.1.1.50
   H+ + S-adenosyl-L-methionine → carbon dioxide + S-adenosylmethioninamine  (cytoplasm)
   Genes: A0A0L8RI30_SACEU

30. spermidine synthase (r_1001), EC 2.5.1.16
   putrescine + S-adenosylmethioninamine → 5'-S-methyl-5'-thioadenosine + H+ + spermidine  (cytoplasm)
   Genes: A0A0L8RAD0_SACEU

31. 5'-methylthioadenosine phosphorylase (r_0075), EC 2.4.2.28
   5'-S-methyl-5'-thioadenosine + phosphate → adenine + S-methyl-5-thio-alpha-D-ribose 1-phosphate  (cytoplasm)
   Genes: A0A0L8REU9_SACEU

32. spermine synthase (r_1002), EC 2.5.1.22
   S-adenosylmethioninamine + spermidine → 5'-S-methyl-5'-thioadenosine + H+ + spermine  (cytoplasm)
   Genes: A0A0L8REJ3_SACEU

33. homocysteine S-methyltransferase (r_0544), EC 2.1.1.10
   L-homocysteine + S-adenosyl-L-methionine → H+ + L-methionine + S-adenosyl-L-homocysteine  (cytoplasm)
   Genes: A0A0L8RKB0_SACEU

34. adenosylhomocysteinase (r_0144), EC 3.3.1.1
   H2O + S-adenosyl-L-homocysteine → adenosine + L-homocysteine  (cytoplasm)
   Genes: A0A0L8RKL0_SACEU

35. cystathionine beta-synthase (r_0309), EC 4.2.1.22
   L-homocysteine + L-serine → H2O + L-cystathionine  (cytoplasm)
   Genes: A0A0L8RJL9_SACEU

36. cystathionine g-lyase (r_0310), EC 4.4.1.1
   H2O + L-cystathionine → 2-oxobutanoate + ammonium + L-cysteine  (cytoplasm)
   Genes: A0A0L8RPK9_SACEU

37. O-succinylhomoserine lyase (L-cysteine) (r_0815), EC 4.4.1.1
   L-cysteine + O-succinyl-L-homoserine ⇌ H+ + L-cystathionine + succinate  (cytoplasm)
   Genes: A0A0L8RPK9_SACEU or A0A0L8RGX3_SACEU or A0A0L8RE04_SACEU or A0A0L8RCV7_SACEU

38. methionine synthase (r_0727), EC 2.1.1.14
   5-methyltetrahydrofolate + L-homocysteine → H+ + L-methionine + THF  (cytoplasm)
   Genes: A0A0L8RL15_SACEU

39. O-acetylhomoserine (thiol)-lyase (r_0812), EC 2.5.1.47, 2.5.1.49
   methanethiol + O-acetyl-L-homoserine → acetate + H+ + L-methionine  (cytoplasm)
   Genes: A0A0L8REW1_SACEU

40. O-acetylhomoserine (thiol)-lyase (r_0813), EC 2.5.1.47, 2.5.1.49
   hydrogen sulfide + O-acetyl-L-homoserine → acetate + H+ + L-homocysteine  (cytoplasm)
   Genes: A0A0L8REW1_SACEU

41. homoserine dehydrogenase (NADP) (r_0547), EC 1.1.1.3
   H+ + L-aspartate 4-semialdehyde + NADPH → L-homoserine + NADP(+)  (cytoplasm)
   Genes: A0A0L8RGY3_SACEU

42. cysteine synthase (r_0312), EC 2.5.1.47, 2.5.1.49
   hydrogen sulfide + O-acetyl-L-serine → acetate + H+ + L-cysteine  (cytoplasm)
   Genes: A0A0L8REW1_SACEU

43. L-serine deaminase (r_0689), EC 4.3.1.17, 4.3.1.19
   L-serine → ammonium + pyruvate  (cytoplasm)
   Genes: Saccharomyces_eubayanus@Seq_811

44. L-threonine deaminase (r_0692), EC 4.3.1.17, 4.3.1.19
   L-threonine → 2-oxobutanoate + ammonium  (cytoplasm)
   Genes: Saccharomyces_eubayanus@Seq_811

45. malate dehydrogenase (r_0713), EC 1.1.1.37
   (S)-malate + NAD ⇌ H+ + NADH + oxaloacetate  (mitochondrion)
   Genes: A0A0L8RFN6_SACEU

46. malate dehydrogenase, peroxisomal (r_0715), EC 1.1.1.37
   (S)-malate + NAD ⇌ H+ + NADH + oxaloacetate  (peroxisome)
   Genes: A0A0L8RMA9_SACEU

47. aspartate transaminase (r_0218), EC 2.6.1.1
   2-oxoglutarate + L-aspartate ⇌ L-glutamate + oxaloacetate  (peroxisome)
   Genes: A0A0L8REV9_SACEU

48. tyrosine transaminase (r_1065), EC 2.6.1.1
   3-(4-hydroxyphenyl)pyruvate + L-glutamate → 2-oxoglutarate + L-tyrosine  (peroxisome)
   Genes: A0A0L8REV9_SACEU

49. L-erythro-4-hydroxyglutamate:2-oxoglutarate aminotransferase (r_0683), EC 2.6.1.1
   2-oxoglutarate + erythro-4-hydroxy-L-glutamic acid → 4-hydroxy-2-oxoglutarate + L-glutamate  (peroxisome)
   Genes: A0A0L8REV9_SACEU

50. purine-nucleoside phosphorylase (r_0943), EC 2.4.2.1, 2.4.2.28, 3.2.2.3
   nicotinamide ribose + phosphate → alpha-D-ribose 1-phosphate(2-) + H+ + nicotinamide  (cytoplasm)
   Genes: A0A0L8RPK1_SACEU and A0A0L8REU9_SACEU and A0A0L8REN9_SACEU

Genes: A0A0L8RKD9_SACEU, A0A0L8RD24_SACEU, A0A0L8RLT0_SACEU, A0A0L8RIQ0_SACEU, A0A0L8RGJ0_SACEU, A0A0L8RIJ8_SACEU, A0A0L8RHA7_SACEU, A0A0L8REU9_SACEU, A0A0L8RL15_SACEU, A0A0L8RKL0_SACEU, A0A0L8RI30_SACEU, A0A0L8RLG6_SACEU, A0A0L8REV9_SACEU, A0A0L8RFL6_SACEU, A0A0L8RNF4_SACEU, A0A0L8RL38_SACEU, A0A0L8RIL7_SACEU, A0A0L8RJL9_SACEU, A0A0L8RPK9_SACEU, A0A0L8RGX3_SACEU, A0A0L8RE04_SACEU, A0A0L8RCV7_SACEU, A0A0L8REW1_SACEU, A0A0L8RGD6_SACEU, A0A0L8RHP0_SACEU, A0A0L8RKB0_SACEU, A0A0L8RGY3_SACEU, I7JI35_SACEU, Saccharomyces_eubayanus@Seq_811, A0A0L8RFN6_SACEU, A0A0L8RHN1_SACEU, A0A0L8RMA9_SACEU, A0A0L8RPE2_SACEU, A0A0L8RPK1_SACEU, A0A0L8REN9_SACEU, A0A0L8RAD0_SACEU, A0A0L8REJ3_SACEU